Organism: Drosophila melanogaster

Receptors in cell-cell communication lists:
Abl (Tyrosine-protein kinase Abl): listed by FlyPhoneDB2; other; moderate rank; prediction
Alk: listed by FlyPhoneDB2; other; moderate rank; prediction
Lerp: listed by FlyPhoneDB2; other; moderate rank; prediction
Sdc (Syndecan): listed by FlyPhoneDB2; other; moderate rank; prediction
Sr-CIV: listed by FlyPhoneDB2; other; moderate rank; prediction
if (Integrin alpha-PS2): listed by FlyPhoneDB2; other; moderate rank; prediction
ltl: listed by FlyPhoneDB2; other; moderate rank; prediction
trn: listed by FlyPhoneDB2; other; moderate rank; prediction

Ligand: CG7432